AGORA2 Schlesneria paludicola DSM 18645: Citric acid cycle
Organism: Schlesneria paludicola DSM 18645
17 reactions and 23 genes.

1. aconitase (half-reaction A, Citrate hydro-lyase) (ACONTa), EC 4.2.1.3
   Citrate <=> cis-Aconitate + H2O  (cytosol)
   Genes: g.24393.CDS.7644 and unknown gene

2. aconitase (half-reaction B, Isocitrate hydro-lyase) (ACONTb), EC 4.2.1.3
   cis-Aconitate + H2O <=> Isocitrate  (cytosol)
   Genes: unknown gene and g.24393.CDS.7644

3. Isocitrate Dehydrogenase (NADP) (ICDHy), EC 1.1.1.42
   Isocitrate + NADP+ => 2-Oxoglutarate + CO2 + NADPH  (cytosol)
   Genes: 1123242.3.3256_7.peg

4. 2-oxoglutarate dehydrogenase (r0163c), EC 1.2.4.2
   2-Oxoglutarate + H+ + Thiamine diphosphate => 3-Carboxy-1-hydroxypropyl-ThPP + CO2  (cytosol)
   Genes: 1123242.3.1261_13.peg or 1123242.3.1262_12.peg or 1123242.3.1263_11.peg

5. 3-Carboxy-1-hydroxypropyl-ThPP:lipoamide (3CARLPDH), EC 1.2.4.2
   3-Carboxy-1-hydroxypropyl-ThPP + lipoamide <=> S-Succinyldihydrolipoamide + Thiamine diphosphate  (cytosol)
   Genes: 1123242.3.1261_13.peg or 1123242.3.1262_12.peg or 1123242.3.1263_11.peg

6. Oxaloacetate synthase, reversible (OAASr), EC 2.3.3.1, 2.3.3.3, 4.1.3.7
   Citrate + CoA + H+ <=> Acetyl-CoA + H2O + Oxaloacetate  (cytosol)
   Genes: 1123242.3.3956.peg or 1123242.3.4321.peg

7. Malate Dehydrogenase (MDH), EC 1.1.1.299, 1.1.1.37
   L-malate + NAD+ <=> H+ + NADH + Oxaloacetate  (cytosol)
   Genes: 1123242.3.1044_38.peg or 1123242.3.1500_38.peg or 1123242.3.5425_38.peg

8. ITP oxaloacetate carboxy lyase adding ITP phosphoenolpyruvate forming, irreversible (OAACLi)
   ITP(3-) + Oxaloacetate => CO2 + IDP(3-) + Phosphoenolpyruvate  (cytosol)
   Genes: g.24393.CDS.3054 or g.24393.CDS.3690

9. phosphoenolpyruvate carboxykinase (PPCK), EC 4.1.1.49
   ATP + Oxaloacetate => ADP + CO2 + Phosphoenolpyruvate  (cytosol)
   Genes: 1123242.3.2029_20.peg

10. succinate dehyrdogenase (SUCD4), EC 1.3.99.1
   FADH2 + Ubiquinone-8 <=> FAD + Ubiquinol-8  (cytosol)
   Genes: g.24393.CDS.3964 and g.24393.CDS.3049

11. fumarate reductase (FRD7), EC 1.3.99.1
   Fumarate + Ubiquinol-8 => Ubiquinone-8 + Succinate  (cytosol)

12. succinate dehydrogenase (SUCD1i)
   FAD + Succinate => FADH2 + Fumarate  (cytosol)
   Genes: (g.24393.CDS.3964 and g.24393.CDS.3049 and unknown gene) or g.24393.CDS.2533

13. Fumarase (FUM), EC 4.2.1.2
   Fumarate + H2O <=> L-malate  (cytosol)
   Genes: 1123242.3.7229_36.peg

14. succinate dehydrogenase (irreversible) (SUCDi), EC 1.3.5.2
   Ubiquinone-8 + Succinate => Fumarate + Ubiquinol-8  (cytosol)
   Genes: 1123242.3.3576_28.peg or 1123242.3.3577_27.peg or 1123242.3.3578_30.peg

15. succinate dehydrogenase (irreversible) (menaquinone8) (SUCDimq)
   Menaquinone 8 + Succinate => Fumarate + Menaquinol 8  (cytosol)
   Genes: 1123242.3.3576_28.peg or 1123242.3.3577_27.peg or 1123242.3.3578_30.peg

16. succinyl-CoA synthetase (ADP-forming) (SUCOAS), EC 6.2.1.5
   ATP + CoA + Succinate <=> ADP + phosphate + Succinyl-CoA  (cytosol)
   Genes: 1123242.3.5901_21.peg or 1123242.3.8278_21.peg or 1123242.3.8279_20.peg

17. succinyl-CoA:enzyme N6-(dihydrolipoyl)lysine S-succinyltransferase, irreversible (r0556ci)
   dihydrolipoamide + Succinyl-CoA => S-Succinyldihydrolipoamide + CoA  (cytosol)
   Genes: 1123242.3.1261_13.peg or 1123242.3.1262_12.peg or 1123242.3.1263_11.peg